One subsystem of AGORA2 Leuconostoc argentinum KCTC 3773, a genome-scale metabolic model of Leuconostoc argentinum KCTC 3773, version 2.01: 8 reactions and 9 genes.
Reactions are grouped by the subsystem they have in other AGORA2 strains.

- 2-Dehydro-3-deoxy-D-galactonate 6-phosphate <=> Glyceraldehyde 3-phosphate + Pyruvate in the cytoplasm. 2-dehydro-3-deoxy-6-phosphogalactonate aldolase (EC 4.1.2.21), encoded by g.28083.CDS.606.
- 6-Phospho-D-galactose <=> D-Tagatose 6-phosphate in the cytoplasm. galactose-6-phosphate isomerase (EC 5.3.1.26), encoded by g.28083.CDS.878 or g.28083.CDS.323 or g.28083.CDS.782.
- Water + Lactose => D-Galactose + D-glucose in the cytoplasm. b-galactosidase (EC 3.2.1.23), encoded by g.28083.CDS.1262 or g.28083.CDS.1262.
- ATP + D-Galactose => ADP + D-galactopyranose 1-phosphate + proton in the cytoplasm. Galactokinase (EC 2.7.1.6), encoded by g.28083.CDS.1328.
- D-galactopyranose 1-phosphate + proton + UTP <=> Diphosphate + UDP-D-galactose(2-) in the cytoplasm. Galactose-1-Phosphate Uridylyltransferase (EC 2.7.7.10, 2.7.7.64), encoded by g.28083.CDS.1667.
- UDPglucose <=> UDP-D-galactose(2-) in the cytoplasm. UDPglucose 4-Epimerase (EC 5.1.3.2), encoded by g.28083.CDS.1606.
- D-galactopyranose 1-phosphate + UDPglucose <=> D-Glucose 1-phosphate + UDP-D-galactose(2-) in the cytoplasm. UDPglucose-Hexose-1-Phosphate Uridylyltransferase (EC 2.7.7.12), no gene assigned.
- D-Glucose 1-phosphate + proton + UTP <=> Diphosphate + UDPglucose in the cytoplasm. UTP-Glucose-1-Phosphate Uridylyltransferase (EC 2.7.7.9), encoded by g.28083.CDS.1462.

Genes: g.28083.CDS.606, g.28083.CDS.878, g.28083.CDS.323, g.28083.CDS.782, g.28083.CDS.1328, g.28083.CDS.1667, g.28083.CDS.1462, g.28083.CDS.1262, g.28083.CDS.1606

Subsystem: Galactose metabolism